Photosynthesis > photophosphorylation > linear electron flow > ferredoxin-NADP reductase (FNR) activity
Marchantia polymorpha, MapMan bin assignment (PLAZA 5.0)

Identifier: 1.1.5.2
Parent bin: Photosynthesis > photophosphorylation > linear electron flow
Child terms with annotated genes: Photosynthesis > photophosphorylation > linear electron flow > ferredoxin-NADP reductase (FNR) activity > ferredoxin-NADP oxidoreductase (1); Photosynthesis > photophosphorylation > linear electron flow > ferredoxin-NADP reductase (FNR) activity > FNR membrane-tethering (2); Photosynthesis > photophosphorylation > linear electron flow > ferredoxin-NADP reductase (FNR) activity > FNR-regulatory protein (LIR1) (1)

Photosynthesis > photophosphorylation > linear electron flow > ferredoxin-NADP reductase (FNR) activity > ferredoxin-NADP oxidoreductase (1):
Mapoly0062s0041

Photosynthesis > photophosphorylation > linear electron flow > ferredoxin-NADP reductase (FNR) activity > FNR membrane-tethering (2):
- Mapoly0027s0106
- Mapoly0002s0130

Photosynthesis > photophosphorylation > linear electron flow > ferredoxin-NADP reductase (FNR) activity > FNR-regulatory protein (LIR1) (1):
Mapoly0029s0093
